Protoporphyrin-IX biosynthesis in Cephalotus follicularis

Class: Porphyrin-containing compound metabolism. Proteins placed by automatic annotation (unreviewed entries).

Sub-pathway: 5-aminolevulinate from L-glutamyl-tRNA(Glu)
Step 1 of 2: glutamyl-tRNA reductase (EC 1.2.1.70). Genes: CFOL_v3_01515 (A0A1Q3AQH2)
  (S)-4-amino-5-oxopentanoate + tRNA(Glu) + NADP(+) = L-glutamyl-tRNA(Glu) + NADPH + H(+) [RHEA:12344]
Step 2 of 2: glutamate-1-semialdehyde 2,1-aminomutase (EC 5.4.3.8). Genes: CFOL_v3_09116 (A0A1Q3BC57)
  (S)-4-amino-5-oxopentanoate = 5-aminolevulinate [RHEA:14265]

Sub-pathway: coproporphyrinogen-III from 5-aminolevulinate
Step 1 of 4: porphobilinogen synthase (EC 4.2.1.24). Genes: CFOL_v3_15450 (A0A1Q3BVI0)
  2 5-aminolevulinate = porphobilinogen + 2 H2O + H(+) [RHEA:24064]
Step 3 of 4: uroporphyrinogen-III synthase (EC 4.2.1.75). Genes: CFOL_v3_12538 (A0A1Q3BLY6)
  hydroxymethylbilane = uroporphyrinogen III + H2O [RHEA:18965]
Step 4 of 4: uroporphyrinogen decarboxylase (EC 4.1.1.37). Genes: CFOL_v3_04250 (A0A1Q3AY94), CFOL_v3_06002 (A0A1Q3B3G0)
  uroporphyrinogen III + 4 H(+) = coproporphyrinogen III + 4 CO2 [RHEA:19865]

Sub-pathway: protoporphyrinogen-IX from coproporphyrinogen-III (O2 route)
Step 1 of 1: coproporphyrinogen oxidase (EC 1.3.3.3). Genes: CFOL_v3_05877 (A0A1Q3B3F7)
  coproporphyrinogen III + O2 + 2 H(+) = protoporphyrinogen IX + 2 CO2 + 2 H2O [RHEA:18257]

Sub-pathway: protoporphyrin-IX from protoporphyrinogen-IX
Step 1 of 1: protoporphyrinogen oxidase (EC 1.3.3.4). Genes: CFOL_v3_07816 (A0A1Q3B8I0), CFOL_v3_25118 (A0A1Q3CN29)
  protoporphyrinogen IX + 3 O2 = protoporphyrin IX + 3 H2O2 [RHEA:25576]

Not placed at a step:
Other members. Genes: CFOL_v3_15747 (A0A1Q3BWK8)
